Chorismate biosynthesis in Sphingomonas oleivorans

Class: Metabolic intermediate biosynthesis. Proteins placed by automatic annotation (unreviewed entries).

Sub-pathway: chorismate from D-erythrose 4-phosphate and phosphoenolpyruvate
Step 2 of 7: 3-dehydroquinate synthase (EC 4.2.3.4). Genes: aroB (CLG96_09460, A0A2T5FYN4)
  7-phospho-2-dehydro-3-deoxy-D-arabino-heptonate = 3-dehydroquinate + phosphate [RHEA:21968]
Step 3 of 7: 3-dehydroquinate dehydratase (EC 4.2.1.10). Genes: aroQ (CLG96_14370, A0A2T5FVA5)
  3-dehydroquinate = 3-dehydroshikimate + H2O [RHEA:21096]
Step 4 of 7: shikimate dehydrogenase (NADP(+)) (EC 1.1.1.25). Genes: aroE (CLG96_04855, A0A2T5G2R1)
  shikimate + NADP(+) = 3-dehydroshikimate + NADPH + H(+) [RHEA:17737]
Step 5 of 7: shikimate kinase (EC 2.7.1.71). Genes: aroK (CLG96_09465, A0A2T5FYL3)
  shikimate + ATP = 3-phosphoshikimate + ADP + H(+) [RHEA:13121]
Step 6 of 7: 3-phosphoshikimate 1-carboxyvinyltransferase (EC 2.5.1.19). Genes: aroA (CLG96_01690, A0A2T5G184)
  3-phosphoshikimate + phosphoenolpyruvate = 5-O-(1-carboxyvinyl)-3-phosphoshikimate + phosphate [RHEA:21256]
Step 7 of 7: chorismate synthase (EC 4.2.3.5). Genes: aroC (CLG96_10990, A0A2T5FXP7)
  5-O-(1-carboxyvinyl)-3-phosphoshikimate = chorismate + phosphate [RHEA:21020]
